Organism: Thermothielavioides terrestris NRRL 8126. Proteins placed by automatic annotation (unreviewed entries).

Sub-pathway: L-homocysteine from S-adenosyl-L-homocysteine
Step 1 of 1: adenosylhomocysteinase (EC 3.13.2.1). Genes: THITE_2116112 (G2QZW2)
  S-adenosyl-L-homocysteine + H2O = L-homocysteine + adenosine [RHEA:21708]

Pathway: L-homocysteine biosynthesis (amino-acid biosynthesis) in Thermothielavioides terrestris NRRL 8126.
